AMP biosynthesis via salvage pathway in Pseudoduganella armeniaca

Class: Purine metabolism. Proteins placed by automatic annotation (unreviewed entries).

Sub-pathway: AMP from ADP
Step 1 of 1: adenylate kinase (EC 2.7.4.3). Genes: adk (C9I28_09575, A0A2R4C8L1)
  AMP + ATP = 2 ADP [RHEA:12973]
